Viral life cycle - HIV-1 - Trypanosoma cruzi
KEGG pathway tcr03250
Organism: Trypanosoma cruzi (Eukaryotes > Protists > Euglenozoa > Kinetoplasts)
The steps and any description are KEGG's general ones. This genome's genes are matched to them by orthology.
Class: Genetic Information Processing > Information processing in viruses

Interactions and regulation (reference wiring, genes placed by orthology):
- Key: -> activation, -| inhibition, => induced expression, =| repressed expression, --- binding, -+- dissociation, ..> indirect effect, -/- lost interaction, ... state change.
- 503539.30 [RAN]/509455.80 [RAN] --- 511725.150 [XPO1]

Genes:
- 507021.70: hypothetical protein [K22544; EC 3.1.5.-]
- 506925.300: cyclophilin A [K03767; EC 5.2.1.8]
- 510655.150: hypothetical protein [K15171]
- 510749.60: hypothetical protein [K15171]
- 504741.60: transcription initiation protein [K15172]
- 511625.10: transcription initiation protein [K15172]
- 511725.150: exportin 1 [K14290]
- 503539.30: GTP-binding nuclear protein rtb2 [K07936]
- 509455.80: GTP-binding nuclear protein rtb2 [K07936]
- 507491.140: hypothetical protein [K12195]
- 509393.10: hypothetical protein [K12195]
- 511229.100: hypothetical protein [K12194]
- 511589.250: hypothetical protein [K12194]
- 503593.30: hypothetical protein [K12200]
- 506127.150: hypothetical protein [K12200]
- 506699.40: katanin-like protein [K12196]
- 508153.330: katanin-like protein [K12196]
- 510323.4: katanin [K12196]
- 511003.140: vacuolar transport protein 4A [K12196]
